Organism: Zoysia japonica ssp. nagirizaki
Source: MapMan bin assignment (PLAZA 5.0)

Subunit alpha (2):
Zjn_sc00068.1.g01020.1.am.mkhc Zjn_sc00008.1.g02560.1.sm.mkhc

Accessory subunit (1):
Zjn_sc00043.1.g02590.1.sm.mkhc

MapMan bin: Vesicle trafficking > post-Golgi trafficking > vesicle tethering > RAB-GTPase membrane association > RAB-GTPase geranylgeranyltransferase (RGT) complex
Identifier: 22.3.4.4.1
Parent bin: Vesicle trafficking > post-Golgi trafficking > vesicle tethering > RAB-GTPase membrane association
Child terms with annotated genes: Vesicle trafficking > post-Golgi trafficking > vesicle tethering > RAB-GTPase membrane association > RAB-GTPase geranylgeranyltransferase (RGT) complex > subunit alpha (2); Vesicle trafficking > post-Golgi trafficking > vesicle tethering > RAB-GTPase membrane association > RAB-GTPase geranylgeranyltransferase (RGT) complex > accessory subunit (1)
